Organism: Kingella potus. Proteins placed by automatic annotation (unreviewed entries).

Sub-pathway: IMP from 5-formamido-1-(5-phospho-D-ribosyl)imidazole-4-carboxamide
Step 1 of 1: IMP cyclohydrolase (EC 3.5.4.10); phosphoribosylaminoimidazolecarboxamide formyltransferase (EC 2.1.2.3). Genes: purH (NCTC13336_01331, A0A377R4H8)
  IMP + H2O = 5-formamido-1-(5-phospho-D-ribosyl)imidazole-4-carboxamide [RHEA:18445]
  (6R)-10-formyltetrahydrofolate + 5-amino-1-(5-phospho-beta-D-ribosyl)imidazole-4-carboxamide = 5-formamido-1-(5-phospho-D-ribosyl)imidazole-4-carboxamide + (6S)-5,6,7,8-tetrahydrofolate [RHEA:22192]

Sub-pathway: N(1)-(5-phospho-D-ribosyl)glycinamide from 5-phospho-alpha-D-ribose 1-diphosphate
Step 1 of 2: amidophosphoribosyltransferase (EC 2.4.2.14). Genes: purF (NCTC13336_01214, A0A377R2L3)
  5-phospho-beta-D-ribosylamine + L-glutamate + diphosphate = 5-phospho-alpha-D-ribose 1-diphosphate + L-glutamine + H2O [RHEA:14905]
Step 2 of 2: phosphoribosylamine--glycine ligase (EC 6.3.4.13). Genes: purD (NCTC13336_00988, A0A377R1Y3)
  5-phospho-beta-D-ribosylamine + glycine + ATP = N(1)-(5-phospho-beta-D-ribosyl)glycinamide + ADP + phosphate + H(+) [RHEA:17453]

Sub-pathway: N(2)-formyl-N(1)-(5-phospho-D-ribosyl)glycinamide from N(1)-(5-phospho-D-ribosyl)glycinamide (10-formyl THF route)
Step 1 of 1: phosphoribosylglycinamide formyltransferase 1 (EC 2.1.2.2). Genes: purN (NCTC13336_01191, A0A377R1R2)
  N(1)-(5-phospho-beta-D-ribosyl)glycinamide + (6R)-10-formyltetrahydrofolate = N(2)-formyl-N(1)-(5-phospho-beta-D-ribosyl)glycinamide + (6S)-5,6,7,8-tetrahydrofolate + H(+) [RHEA:15053]

Sub-pathway: 5-amino-1-(5-phospho-D-ribosyl)imidazole from N(2)-formyl-N(1)-(5-phospho-D-ribosyl)glycinamide
Step 1 of 2: phosphoribosylformylglycinamidine synthase (EC 6.3.5.3). Genes: purL (NCTC13336_00347, A0A377QZJ4)
  N(2)-formyl-N(1)-(5-phospho-beta-D-ribosyl)glycinamide + L-glutamine + ATP + H2O = 2-formamido-N(1)-(5-O-phospho-beta-D-ribosyl)acetamidine + L-glutamate + ADP + phosphate + H(+) [RHEA:17129]
Step 2 of 2: phosphoribosylformylglycinamidine cyclo-ligase (EC 6.3.3.1). Genes: purM (NCTC13336_00367, A0A377QZL4)
  2-formamido-N(1)-(5-O-phospho-beta-D-ribosyl)acetamidine + ATP = 5-amino-1-(5-phospho-beta-D-ribosyl)imidazole + ADP + phosphate + H(+) [RHEA:23032]

Sub-pathway: 5-amino-1-(5-phospho-D-ribosyl)imidazole-4-carboxylate from 5-amino-1-(5-phospho-D-ribosyl)imidazole (N5-CAIR route)
Step 1 of 2: 5-(carboxyamino)imidazole ribonucleotide synthase (EC 6.3.4.18). Genes: purK (NCTC13336_00333, A0A377QXM8)
  5-amino-1-(5-phospho-beta-D-ribosyl)imidazole + hydrogencarbonate + ATP = 5-carboxyamino-1-(5-phospho-D-ribosyl)imidazole + ADP + phosphate + 2 H(+) [RHEA:19317]
Step 2 of 2: 5-(carboxyamino)imidazole ribonucleotide mutase (EC 5.4.99.18). Genes: purE (NCTC13336_01077, A0A377R021)
  5-carboxyamino-1-(5-phospho-D-ribosyl)imidazole + H(+) = 5-amino-1-(5-phospho-D-ribosyl)imidazole-4-carboxylate [RHEA:13193]

Sub-pathway: 5-amino-1-(5-phospho-D-ribosyl)imidazole-4-carboxamide from 5-amino-1-(5-phospho-D-ribosyl)imidazole-4-carboxylate
Step 1 of 2: phosphoribosylaminoimidazolesuccinocarboxamide synthase (EC 6.3.2.6). Genes: purC (NCTC13336_02268, A0A377R3I0)
  5-amino-1-(5-phospho-D-ribosyl)imidazole-4-carboxylate + L-aspartate + ATP = (2S)-2-[5-amino-1-(5-phospho-beta-D-ribosyl)imidazole-4-carboxamido]succinate + ADP + phosphate + 2 H(+) [RHEA:22628]
Step 2 of 2: adenylosuccinate lyase (EC 4.3.2.2). Genes: purB (NCTC13336_01867, A0A377R3X0)
  N(6)-(1,2-dicarboxyethyl)-AMP = fumarate + AMP [RHEA:16853]
  (2S)-2-[5-amino-1-(5-phospho-beta-D-ribosyl)imidazole-4-carboxamido]succinate = 5-amino-1-(5-phospho-beta-D-ribosyl)imidazole-4-carboxamide + fumarate [RHEA:23920]

Pathway: IMP biosynthesis via de novo pathway (purine metabolism) in Kingella potus.
